MapMan bin: Amino acid metabolism > glutamate group amino acid biosynthesis > histidine > imidazoleglycerol-phosphate synthase
Species: Manihot esculenta
Database: MapMan bin assignment (MapMan store resource 540)
Identifier: 4.1.2.5
Parent bin: Amino acid metabolism > glutamate group amino acid biosynthesis > histidine

Genes assigned to this bin (1):
- LOC110612383 (imidazole glycerol phosphate synthase hisHF, chloroplastic)
